Oxidative phosphorylation - Planococcus rifietoensis
KEGG pathway prt00190
Organism: Planococcus rifietoensis (Prokaryotes > Bacteria > Bacilli > Planococcus)
Genes are placed on KEGG's reference pathway by orthology. The organism may not use every step.
Class: Metabolism > Energy metabolism

Reactions:
Succinate + Quinone => Fumarate + Hydroquinone. Quinone + Succinate <=> Hydroquinone + Fumarate (R02164, EC 1.3.5.1). Catalysed by succinate dehydrogenase flavoprotein subunit: sdhA (AUC31_03240); succinate dehydrogenase iron-sulfur subunit: sdhB (AUC31_03235); succinate dehydrogenase cytochrome b subunit: AUC31_03245.

Other genes on the map:
AUC31_04185: NADH dehydrogenase [K03885; EC 1.6.5.9]
AUC31_00725: menaquinol-cytochrome C reductase [K03886; EC 7.1.1.8]
AUC31_00730: cytochrome b6 [K03887; EC 7.1.1.8]
AUC31_00735: cytochrome C oxidase Cbb3 [K03888; EC 7.1.1.8]
AUC31_11340: protoheme IX farnesyltransferase [K02257; EC 2.5.1.141]
AUC31_16835: protoheme IX farnesyltransferase [K02257; EC 2.5.1.141]
AUC31_16855: cytochrome B6 [K02277; EC 7.1.1.9]
AUC31_16850: cytochrome B oxidoreductase [K02276; EC 7.1.1.9]
AUC31_11010: cytochrome C [K02274; EC 7.1.1.9]
AUC31_16845: cytochrome ubiquinol oxidase subunit I [K02274; EC 7.1.1.9]
AUC31_11005: cytochrome B5 [K02275; EC 7.1.1.9]
AUC31_16840: cytochrome B [K02275; EC 7.1.1.9]
AUC31_16830: heme A synthase [K02259; EC 1.17.99.9]
AUC31_05340: cytochrome D ubiquinol oxidase subunit I [K00425; EC 7.1.1.7]
AUC31_05335: cytochrome D ubiquinol oxidase subunit II [K00426; EC 7.1.1.7]
AUC31_14145: ATP synthase subunit alpha [K02111; EC 7.1.2.2, 7.2.2.1]
AUC31_14155: ATP synthase subunit beta [K02112; EC 7.1.2.2, 7.2.2.1]
AUC31_14150: ATP synthase F0F1 subunit gamma [K02115]
AUC31_14140: ATP synthase F0F1 subunit delta [K02113]
AUC31_14160: ATP synthase F0F1 subunit epsilon [K02114]
AUC31_14125: ATP synthase subunit A [K02108]
AUC31_14135: ATP F0F1 synthase subunit B [K02109]
AUC31_14130: ATP synthase F0F1 subunit C [K02110]
AUC31_07780: inorganic pyrophosphatase [K15986; EC 3.6.1.1]
AUC31_04570: pyrophosphatase [K06019; EC 3.6.1.1]
AUC31_10155: RNA degradosome polyphosphate kinase [K00937; EC 2.7.4.1]

Modules complete in this genome:
Cytochrome bc1 complex respiratory unit (M00151)
Cytochrome c oxidase, prokaryotes (M00155)
F-type ATPase, prokaryotes and chloroplasts (M00157)
